Tetrahydrobiopterin biosynthesis in Apis cerana cerana

Class: Cofactor biosynthesis. Proteins placed by automatic annotation (unreviewed entries).

Other members. Genes: APICC_03176 (A0A2A3EUT5)
